L-cysteine biosynthesis in Salinicola corii

Class: Amino-acid biosynthesis. Proteins placed by automatic annotation (unreviewed entries).

Sub-pathway: L-cysteine from L-serine
Step 1 of 2: serine O-acetyltransferase (EC 2.3.1.30). Genes: cysE (F0A16_08860, A0A640WEQ0)
  L-serine + acetyl-CoA = O-acetyl-L-serine + CoA [RHEA:24560]
Step 2 of 2: cysteine synthase (EC 2.5.1.47). Genes: cysM (F0A16_07375, A0A640WFW7)
  O-acetyl-L-serine + hydrogen sulfide = L-cysteine + acetate [RHEA:14829]
